# FoxO signaling pathway - Caretta caretta (Loggerhead turtle)
KEGG pathway ccay04068
Organism: Caretta caretta (Loggerhead turtle) (Eukaryotes > Animals > Reptiles > Testudines)
Projected from a reference pathway through KEGG orthologs, so not all of it need apply to this organism.
Class: Environmental Information Processing > Signal transduction

## Interactions and regulation (reference wiring, genes placed by orthology)
* Key: -> activation, -| inhibition, => induced expression, =| repressed expression, --- binding, -+- dissociation, ..> indirect effect, -/- lost interaction, ... state change.
* TGFB1/TGFB2/TGFB3 -> TGFBR1/TGFBR2/125645204 [TGFBR2]
* TGFBR1/TGFBR2/125645204 [TGFBR2] -> SMAD3
* ADP -> STK11
* STK11 -> PRKAA1 group (PRKAA1, PRKAA2, PRKAB1, PRKAB2, PRKAG1, PRKAG2, PRKAG3); FOXO1 group (FOXO1, FOXO3, FOXO4, FOXO6) (phosphorylation)
* PRKAA1 group -> FOXO1 group (phosphorylation)
* AMP -> STK11
* SMAD4/125625862 [SMAD4] -> SMAD3
* MAPK10/MAPK8/MAPK9 -> FOXO1 group (phosphorylation)
* STK4 -> FOXO1 group (phosphorylation)
* NLK/125629137 [NLK]/125638672 [NLK] -| FOXO1 group (phosphorylation)
* IGF1 -> IGF1R
* IGF1R -> IRS1 group (IRS1, IRS2, IRS4, 125628580 [IRS1])
* IRS1 group -> PIK3CD group (PIK3CD, PIK3CA, PIK3CB, PIK3R2, PIK3R1, PIK3R3, 125628531 [PIK3CA_B_D])
* PIK3CD group -> Phosphatidylinositol-3,4,5-trisphosphate
* Phosphatidylinositol-3,4,5-trisphosphate -> PDPK1
* PDPK1 -> CHUK/IKBKB; AKT2/AKT3/AKT1; SGK1/SGK2/SGK3 (phosphorylation)
* SGK1/SGK2/SGK3 -| FOXO1 group (phosphorylation)
* AKT2/AKT3/AKT1 -> CHUK/IKBKB (phosphorylation)
* AKT2/AKT3/AKT1 -| FOXO1 group (phosphorylation)
* CHUK/IKBKB -| FOXO1 group (phosphorylation)
* CHUK/IKBKB -| PTEN
* PTEN -| Phosphatidylinositol-3,4,5-trisphosphate (dephosphorylation)
* INS -> INSR
* INSR -> IRS1 group
* L-Glutamate -> GRM1
* GRM1 --- HOMER3 group (HOMER3, HOMER1, HOMER2, 125627302 [HOMER]); AGAP2
* HOMER3 group -> PIK3CD group (indirect effect)
* AGAP2 -> PIK3CD group (indirect effect)
* IL6 -> STAT3 (indirect effect)
* STAT3 -> FOXO1 group
* IL10 -> STAT3 (indirect effect)
* CSNK1E -> FOXO1 group (phosphorylation)
* MAPK14 group (MAPK14, MAPK13, MAPK11, 125630653 [P38]) -> FOXO1 group (phosphorylation)
* CDK2 -| FOXO1 group (phosphorylation)
* PRMT1 -> FOXO1 group (methylation)
* USP7 -| FOXO1 group
* FOXO1 group => CCNB1/CCNB2/CCNB3; CCND1/CCND2; CCNG2; CDKN2B/125636630 [CDKN2B]; CDKN2D; CDKN1A/125624087 [CDKN1A]; CDKN1B; RBL2; PLK1 group (PLK1, PLK2, PLK3, PLK4); GADD45B/GADD45G/GADD45A; FASLG; BCL2L11; TNFSF10; BCL6; BNIP3; ATG12; GABARAPL1/GABARAP; CAT; SOD2; ATM; PCK2/PCK1; G6PC3 group (G6PC3, G6PC2, 125626704 [G6PC], 125626705 [G6PC], 125626725 [G6PC]); IL7R; KLF2; S1PR1/S1PR4; RAG1/RAG2; FBXO32/FBXO25; DEPP1
* EGF -> EGFR
* EGFR -> GRB2
* GRB2 -> SOS1/SOS2
* SOS1/SOS2 -> HRAS group (HRAS, KRAS, NRAS, 125628281 [KRAS])
* HRAS group -> BRAF/RAF1/ARAF
* BRAF/RAF1/ARAF -> MAP2K1/MAP2K2 (phosphorylation)
* MAP2K1/MAP2K2 -> MAPK1/MAPK3 (phosphorylation)
* MAPK1/MAPK3 -| FOXO1 group (phosphorylation)

## Genes
* PIK3CD (125624203): phosphatidylinositol 4,5-bisphosphate 3-kinase catalytic subunit delta isoform [K00922; EC 2.7.1.153]
* 125628531: phosphatidylinositol 4,5-bisphosphate 3-kinase catalytic subunit alpha isoform-like [K00922; EC 2.7.1.153]
* PIK3CA (125642142): phosphatidylinositol 4,5-bisphosphate 3-kinase catalytic subunit alpha isoform isoform X1 [K00922; EC 2.7.1.153]
* PIK3CB (125642447): phosphatidylinositol 4,5-bisphosphate 3-kinase catalytic subunit beta isoform isoform X1 [K00922; EC 2.7.1.153]
* 125626704: glucose-6-phosphatase catalytic subunit 1-like [K01084; EC 3.1.3.9]
* 125626705: glucose-6-phosphatase catalytic subunit 1-like isoform X1 [K01084; EC 3.1.3.9]
* 125626725: glucose-6-phosphatase catalytic subunit 1-like [K01084; EC 3.1.3.9]
* G6PC3 (125626878): glucose-6-phosphatase 3 isoform X1 [K01084; EC 3.1.3.9]
* G6PC2 (125645014): glucose-6-phosphatase 2 [K01084; EC 3.1.3.9]
* PTEN (125639423): phosphatidylinositol 3,4,5-trisphosphate 3-phosphatase and dual-specificity protein phosphatase PTEN isoform X1 [K01110; EC 3.1.3.16, 3.1.3.48, 3.1.3.67]
* PCK2 (125622247): phosphoenolpyruvate carboxykinase [GTP], mitochondrial [K01596; EC 4.1.1.32]
* PCK1 (125622385): phosphoenolpyruvate carboxykinase, cytosolic [GTP] [K01596; EC 4.1.1.32]
* CDK2 (125627631): cyclin-dependent kinase 2 [K02206; EC 2.7.11.22]
* PIK3R2 (125626958): phosphatidylinositol 3-kinase regulatory subunit beta isoform X1 [K02649]
* PIK3R1 (125636597): phosphatidylinositol 3-kinase regulatory subunit alpha isoform X1 [K02649]
* PIK3R3 (125640830): phosphatidylinositol 3-kinase regulatory subunit gamma isoform X1 [K02649]
* HRAS (125637699): GTPase HRas [K02833]
* SOS1 (125633300): son of sevenless homolog 1 isoform X1 [K03099]
* SOS2 (125637809): son of sevenless homolog 2 isoform X1 [K03099]
* CAT (125638223): catalase isoform X1 [K03781; EC 1.11.1.6]
* SKP2 (125637254): S-phase kinase-associated protein 2 isoform X1 [K03875]
* S1PR1 (125641629): sphingosine 1-phosphate receptor 1 [K04288]
* S1PR4 (125627289): sphingosine 1-phosphate receptor 4 [K04293]
* EGF (125635272): epidermal growth factor [K04357]
* EGFR (125631817): epidermal growth factor receptor isoform X1 [K04361; EC 2.7.10.1]
* GRB2 (125621222): growth factor receptor-bound protein 2 [K04364]
* BRAF (125626994): serine/threonine-protein kinase B-raf isoform X1 [K04365; EC 2.7.11.1]
* RAF1 (125640538): RAF proto-oncogene serine/threonine-protein kinase isoform X1 [K04366; EC 2.7.11.1]
* MAP2K1 (125644013): dual specificity mitogen-activated protein kinase kinase 1 isoform X1 [K04368; EC 2.7.12.2]
* MAP2K2 (125627064): dual specificity mitogen-activated protein kinase kinase 2 [K04369; EC 2.7.12.2]
* MAPK1 (125623233): mitogen-activated protein kinase 1 isoform X1 [K04371; EC 2.7.11.24]
* MAPK3 (125638210): mitogen-activated protein kinase 3 [K04371; EC 2.7.11.24]
* TGFBR2 (125631639): TGF-beta receptor type-2 isoform X1 [K04388; EC 2.7.11.30]
* 125645204: LOW QUALITY PROTEIN: TGF-beta receptor type-2-like [K04388; EC 2.7.11.30]
* FASLG (125641749): tumor necrosis factor ligand superfamily member 6 [K04389]
* GADD45B (125627123): growth arrest and DNA damage-inducible protein GADD45 beta [K04402]
* GADD45G (125637066): growth arrest and DNA damage-inducible protein GADD45 gamma [K04402]
* GADD45A (125641559): growth arrest and DNA damage-inducible protein GADD45 alpha isoform X1 [K04402]
* STK4 (125622083): serine/threonine kinase 4 [K04411]
* MAPK10 (125635834): mitogen-activated protein kinase 10 isoform X1 [K04440; EC 2.7.11.24]
* MAPK8 (125640528): mitogen-activated protein kinase 8 isoform X1 [K04440; EC 2.7.11.24]
* MAPK9 (125640964): mitogen-activated protein kinase 9 isoform X1 [K04440; EC 2.7.11.24]
* MAPK14 (125625009): mitogen-activated protein kinase 14 isoform X1 [K04441; EC 2.7.11.24]
* MAPK13 (125625183): mitogen-activated protein kinase 13 [K04441; EC 2.7.11.24]
* 125630653: mitogen-activated protein kinase 12-like [K04441; EC 2.7.11.24]
* MAPK11 (125630656): mitogen-activated protein kinase 11 isoform X1 [K04441; EC 2.7.11.24]
* AKT2 (125628110): RAC-beta serine/threonine-protein kinase isoform X1 [K04456; EC 2.7.11.1]
* AKT3 (125633846): RAC-gamma serine/threonine-protein kinase isoform X1 [K04456; EC 2.7.11.1]
* AKT1 (125638191): RAC-alpha serine/threonine-protein kinase isoform X1 [K04456; EC 2.7.11.1]
* CHUK (125640184): inhibitor of nuclear factor kappa-B kinase subunit alpha [K04467; EC 2.7.11.10]
* NLK (125623846): serine/threonine-protein kinase NLK isoform X1 [K04468; EC 2.7.11.24]
* 125629137: serine/threonine-protein kinase NLK2-like [K04468; EC 2.7.11.24]
* 125638672: serine/threonine-protein kinase NLK2-like [K04468; EC 2.7.11.24]
* EP300 (125629580): histone acetyltransferase p300 isoform X1 [K04498; EC 2.3.1.48]
* CREBBP (125644386): CREB-binding protein isoform X1 [K04498; EC 2.3.1.48]
* 125625862: LOW QUALITY PROTEIN: mothers against decapentaplegic homolog 4-like [K04501]
* SMAD4 (125636758): mothers against decapentaplegic homolog 4 [K04501]
* CCND1 (125638229): G1/S-specific cyclin-D1 [K04503]
* INS (125638588): insulin [K04526]
* INSR (125627278): insulin receptor isoform X1 [K04527; EC 2.7.10.1]
* SOD2 (125634005): superoxide dismutase [Mn], mitochondrial isoform X1 [K04564; EC 1.15.1.1]
* GRM1 (125634082): metabotropic glutamate receptor 1 isoform X1 [K04603]
* TGFBR1 (125631915): TGF-beta receptor type-1 isoform X1 [K04674; EC 2.7.11.30]
* 125636630: cyclin-dependent kinase 4 inhibitor B-like [K04685]
* CDKN2B (125636631): cyclin-dependent kinase 4 inhibitor B [K04685]
* STAT3 (125626679): signal transducer and activator of transcription 3 isoform X1 [K04692]
* TNFSF10 (125642690): tumor necrosis factor ligand superfamily member 10 isoform X1 [K04721]
* ATM (125634149): serine-protein kinase ATM isoform X1 [K04728; EC 2.7.11.1]
* IL7R (125637191): interleukin 7 receptor [K05072]
* IGF1R (125643327): insulin-like growth factor 1 receptor isoform X1 [K05087; EC 2.7.10.1]
* IL6 (125631011): interleukin-6 [K05405]
* IL10 (125625191): interleukin 10 [K05443]
* IGF1 (125627421): insulin-like growth factor 1 [K05459]
* CCNB1 (125637181): G2/mitotic-specific cyclin-B1 [K05868]
* PDPK1 (125643573): 3-phosphoinositide-dependent protein kinase 1 isoform X1 [K06276; EC 2.7.11.1]
* CDKN2D (125627406): cyclin-dependent kinase inhibitor 2D [K06623]
* CDKN1B (125624079): cyclin-dependent kinase inhibitor 1B [K06624]
* 125624087: cyclin-dependent kinase inhibitor 1-like [K06625]
* CDKN1A (125624994): cyclin-dependent kinase inhibitor 1 isoform X1 [K06625]
* PLK1 (125644029): serine/threonine-protein kinase PLK1 [K06631; EC 2.7.11.21]
* MDM2 (125630218): E3 ubiquitin-protein ligase Mdm2 isoform X1 [K06643; EC 2.3.2.27]
* IRS2 (125638833): insulin receptor substrate 2 isoform X1 [K07187]
* IRS4 (125643230): insulin receptor substrate 4 isoform X1 [K07187]
* SLC2A4 (125628638): solute carrier family 2, facilitated glucose transporter member 4 isoform X1 [K07191]
* PRKAA1 (125636629): 5'-AMP-activated protein kinase catalytic subunit alpha-1 isoform X1 [K07198; EC 2.7.11.31]
* PRKAA2 (125641346): 5'-AMP-activated protein kinase catalytic subunit alpha-2 isoform X1 [K07198; EC 2.7.11.31]
* PRKAB1 (125622724): 5'-AMP-activated protein kinase subunit beta-1 [K07199]
* PRKAB2 (125641639): 5'-AMP-activated protein kinase subunit beta-2 [K07199]
* PRKAG1 (125627462): 5'-AMP-activated protein kinase subunit gamma-1 isoform X1 [K07200]
* PRKAG2 (125631215): 5'-AMP-activated protein kinase subunit gamma-2 isoform X1 [K07200]
* PRKAG3 (125644580): 5'-AMP-activated protein kinase subunit gamma-3 [K07200]
* FOXO1 (125636017): forkhead box protein O1 [K07201]
* IKBKB (125626298): inhibitor of nuclear factor kappa-B kinase subunit beta isoform X1 [K07209; EC 2.7.11.10]
* STK11 (125626952): serine/threonine-protein kinase STK11 isoform X1 [K07298; EC 2.7.11.1]
* KRAS (125624971): GTPase KRas isoform X1 [K07827]
* 125628281: GTPase HRas-like [K07827]
* NRAS (125625144): GTPase NRas [K07828]
* ATG12 (125637162): ubiquitin-like protein ATG12 [K08336]
* GABARAPL1 (125623190): gamma-aminobutyric acid receptor-associated protein-like 1 [K08341]
* GABARAP (125628702): gamma-aminobutyric acid receptor-associated protein [K08341]
* ARAF (125628410): serine/threonine-protein kinase A-Raf [K08845; EC 2.7.11.1]
* PLK2 (125637272): serine/threonine-protein kinase PLK2 [K08861; EC 2.7.11.21]
* PLK3 (125641553): serine/threonine-protein kinase PLK3 isoform X1 [K08862; EC 2.7.11.21]
* PLK4 (125635680): serine/threonine-protein kinase PLK4 isoform X1 [K08863; EC 2.7.11.21]
* CSNK1E (125628735): casein kinase I [K08960; EC 2.7.11.1]
* FOXG1 (125638506): forkhead box protein G1 [K09385]
* FOXO3 (125634307): forkhead box protein O3 isoform X1 [K09408]
* CCNG2 (125635524): cyclin G2 [K10146]
* CCND2 (125623801): G1/S-specific cyclin-D2 [K10151]
* FBXO32 (125632822): F-box only protein 32 isoform X1 [K10305]
* FBXO25 (125634510): F-box only protein 25 isoform X1 [K10305]
* RAG1 (125638709): V(D)J recombination-activating protein 1 [K10628; EC 2.3.2.27]
* RAG2 (125638953): recombination-activating protein 2 [K10988]
* PRMT1 (125628023): protein arginine N-methyltransferase 1 isoform X1 [K11434; EC 2.1.1.319]
* USP7 (125643427): ubiquitin carboxyl-terminal hydrolase 7 isoform X1 [K11838; EC 3.4.19.12]
* FOXO4 (125643231): forkhead box protein O4 [K12358]
* SGK1 (125634151): serine/threonine-protein kinase Sgk1 isoform X1 [K13302; EC 2.7.11.1]
* SGK2 (125622381): serine/threonine-protein kinase Sgk2 isoform X1 [K13303; EC 2.7.11.1]
* SGK3 (125632531): serine/threonine-protein kinase Sgk3 isoform X1 [K13304; EC 2.7.11.1]
* TGFB1 (125628071): transforming growth factor beta-1 proprotein [K13375]
* TGFB2 (125633641): transforming growth factor beta-2 proprotein [K13376]
* TGFB3 (125639078): transforming growth factor beta-3 proprotein isoform X1 [K13377]
* HOMER3 (125627079): homer [K15010]
* 125627302: homer [K15010]
* HOMER1 (125636394): homer [K15010]
* HOMER2 (125643970): homer [K15010]
* BNIP3 (125639963): BCL2/adenovirus E1B 19 kDa protein-interacting protein 3 [K15464]
* BCL6 (125643206): B-cell lymphoma 6 protein isoform X1 [K15618]
* 125628580: insulin receptor substrate 1 [K16172]
* IRS1 (125642789): LOW QUALITY PROTEIN: insulin receptor substrate 1 [K16172]
* RBL2 (125645297): retinoblastoma-like protein 2 isoform X1 [K16332]
* BCL2L11 (125633253): Bcl-2-like protein 11 [K16341]
* KLF2 (125627258): Krueppel-like factor 2 [K17845]
* FOXO6 (125624861): forkhead box protein O6 [K17847]
* AGAP2 (125627700): Arf-GAP with GTPase, ANK repeat and PH domain-containing protein 2 [K17848]
* CCNB2 (125644101): G2/mitotic-specific cyclin-B2 isoform X1 [K21770]
* CCNB3 (125642997): G2/mitotic-specific cyclin-B3 [K21771]
* SMAD3 (125643757): mothers against decapentaplegic homolog 3 [K23605]
* DEPP1 (125640521): protein DEPP1 [K27679]
